Cell cycle organisation > germline development > gamete fusion > gamete membrane fusogen (HAP2)
Cucumis sativus L., MapMan bin assignment (PLAZA 5.0)

Identifier: 13.7.2.1
Parent bin: Cell cycle organisation > germline development > gamete fusion

Genes assigned to this bin (1):
- CsaV3_5G003200
